Pentose phosphate pathway in Vibrio xiamenensis CGMCC 1 10228
Subsystem of EMBL GEMs Vibrio xiamenensis CGMCC 1 10228, a genome-scale metabolic model of Vibrio xiamenensis CGMCC 1 10228. It holds 10 reactions and 11 genes.
The model file names no subsystems; reactions are grouped by the subsystem or pathway that their identifiers have in BiGG, VMH, KEGG or MetaCyc, so a group may be only a fragment of its pathway.

- 2-Dehydro-3-deoxy-D-gluconate 6-phosphate → Glyceraldehyde 3-phosphate + Pyruvate in the cytosol. 2-dehydro-3-deoxy-phosphogluconate aldolase (EC 4.1.2.55), encoded by WP_093270042.1.
- Glyceraldehyde 3-phosphate + Sedoheptulose 7-phosphate ⇌ D-Erythrose 4-phosphate + D-Fructose 6-phosphate in the cytosol. Transaldolase (EC 2.2.1.2), encoded by WP_093275362.1.
- Sedoheptulose 1,7-bisphosphate ⇌ Dihydroxyacetone phosphate + D-Erythrose 4-phosphate in the cytosol. Sedoheptulose 1,7-bisphosphate D-glyceraldehyde-3-phosphate-lyase (EC 4.1.2.13), encoded by WP_093274841.1.
- NADP+ + Beta D glucose 6 phosphate → 6-phospho-D-glucono-1,5-lactone + H+ + NADPH in the cytosol. Beta-D-Glucose-6-phosphate NADP+ 1-oxoreductase (EC 1.1.1.49), encoded by WP_093272914.1.
- D-Glucose 6-phosphate + NADP+ ⇌ 6-phospho-D-glucono-1,5-lactone + H+ + NADPH in the cytosol. Glucose 6-phosphate dehydrogenase (EC 1.1.1.49), encoded by WP_093272914.1.
- 6-phospho-D-glucono-1,5-lactone + H2O → 6-Phospho-D-gluconate + H+ in the cytosol. 6-phosphogluconolactonase (EC 3.1.1.31), encoded by WP_093272916.1 or WP_093279478.1.
- 6-Phospho-D-gluconate + NADP+ → CO2 + NADPH + D-Ribulose 5-phosphate in the cytosol. Phosphogluconate dehydrogenase (EC 1.1.1.44), encoded by WP_093272917.1 or WP_093278506.1.
- D-Ribulose 5-phosphate ⇌ D-Xylulose 5-phosphate in the cytosol. Ribulose 5-phosphate 3-epimerase (EC 5.1.3.1), encoded by WP_093274181.1.
- Alpha-D-Ribose 5-phosphate ⇌ D-Ribulose 5-phosphate in the cytosol. Ribose-5-phosphate isomerase (EC 5.3.1.6), encoded by WP_093267988.1.
- ATP + Sedoheptulose 7-phosphate → ADP + H+ + Sedoheptulose 1,7-bisphosphate in the cytosol. Phosphofructokinase (s7p) (EC 2.7.1.11), encoded by WP_093274088.1.

Genes: WP_093270042.1, WP_093274841.1, WP_093272914.1, WP_093272917.1, WP_093278506.1, WP_093274088.1, WP_093272916.1, WP_093279478.1, WP_093274181.1, WP_093267988.1, WP_093275362.1